4-hydroxyphenylpyruvate biosynthesis

Organism: Oryza rufipogon
Source: OrufipogonCyc enzyme list, placed on PMN pathways by enzyme name (computationally predicted pathway/genome database)

Reactions in order:
1. L-tyrosine + 2-oxoglutarate <=> 3-(4-hydroxyphenyl)pyruvate + L-glutamate (EC 2.6.1.1, 2.6.1.57, 2.6.1.5, 2.6.1.27; TYROSINE-AMINOTRANSFERASE-RXN)
   enzyme: tyrosine aminotransferase, encoded by ORUFI02G13570, ORUFI01G05340

Genes (2): ORUFI02G13570, ORUFI01G05340

Identifier: PWY-5886
Synonyms: 4-hydroxyphenylpyruvic acid biosynthesis
Pathway class: Aromatic Compound Biosynthesis
Part of: superpathway of plastoquinol biosynthesis
Evidence in the reference record: computational

Summary (from the reference record of this pathway):
The conversion of L-tyrosine to 3-(4-hydroxyphenyl)pyruvate by an aminotransferase is a common reaction, found in most organisms. In some organisms it is part of degradative pathways (as in L-tyrosine degradation I) while in others it is part of biosynthetic pathways (as in plastoquinol-9 biosynthesis I). 3-(4-hydroxyphenyl)pyruvate is an central precursor, which is used for the synthesis of primary metabolites such as plastoquinone-9 and vitamin E, both important quinones found in all oxygenic photosynthetic organisms, as well as secondary metabolites, such as rosmarinate.
